L-leucine biosynthesis in Francisella frigiditurris

Class: Amino-acid biosynthesis. Proteins placed by automatic annotation (unreviewed entries).

Sub-pathway: L-leucine from 3-methyl-2-oxobutanoate
Step 2 of 4: 3-isopropylmalate dehydratase (EC 4.2.1.33). Genes: leuC (KX01_955, A0A1J0KRV2), leuD (KX01_954, A0A1J0KU51)
  (2R,3S)-3-isopropylmalate = (2S)-2-isopropylmalate [RHEA:32287]
Step 3 of 4: 3-isopropylmalate dehydrogenase (EC 1.1.1.85). Genes: leuB (KX01_953, A0A1J0KS04)
  (2R,3S)-3-isopropylmalate + NAD(+) = 4-methyl-2-oxopentanoate + CO2 + NADH [RHEA:32271]
Step 4 of 4: branched-chain-amino-acid transaminase (EC 2.6.1.42). Genes: ilvE (KX01_957, A0A1J0KTQ3)
  L-valine + 2-oxoglutarate = 3-methyl-2-oxobutanoate + L-glutamate [RHEA:24813]
  L-leucine + 2-oxoglutarate = 4-methyl-2-oxopentanoate + L-glutamate [RHEA:18321]
  L-isoleucine + 2-oxoglutarate = (S)-3-methyl-2-oxopentanoate + L-glutamate [RHEA:24801]

Not placed at a step:
Other members. Genes: KX01_956 (A0A1J0KVE4)
